1,4-dihydroxy-2-naphthoate biosynthesis in Natrinema limicola JCM 13563

Class: Quinol/quinone metabolism. Proteins placed by automatic annotation (unreviewed entries).

Sub-pathway: 1,4-dihydroxy-2-naphthoate from chorismate
Step 2 of 7: 2-succinyl-5-enolpyruvyl-6-hydroxy-3-cyclohexene-1-carboxylic-acid synthase (EC 2.2.1.9). Genes: menD (C476_14928, M0C312)
  isochorismate + 2-oxoglutarate + H(+) = 5-enolpyruvoyl-6-hydroxy-2-succinyl-cyclohex-3-ene-1-carboxylate + CO2 [RHEA:25593]
Step 4 of 7: o-succinylbenzoate synthase (EC 4.2.1.113). Genes: menC (C476_04985, M0CQD2)
  (1R,6R)-6-hydroxy-2-succinyl-cyclohexa-2,4-diene-1-carboxylate = 2-succinylbenzoate + H2O [RHEA:10196]
Step 6 of 7: 1,4-dihydroxy-2-naphthoyl-CoA synthase (EC 4.1.3.36). Genes: menB (C476_05000, M0CNW4)
  2-succinylbenzoyl-CoA + H(+) = 1,4-dihydroxy-2-naphthoyl-CoA + H2O [RHEA:26562]
